Providencia huaxiensis Z38CR2433

Carbohydrate-active enzymes of this genome, by CAZy family (locus or protein name [GenBank protein]).
Taxonomy ID: 2027290
Lineage: cellular organisms; Bacteria; Pseudomonadati; Pseudomonadota; Gammaproteobacteria; Enterobacterales; Morganellaceae; Providencia
Glycoside Hydrolases (GH) in 21 proteins; GlycosylTransferases (GT) in 31 proteins; Carbohydrate Esterases (CE) in 3 proteins; Auxiliary Activitys (AA) in 1 proteins; Carbohydrate-Binding Modules (CBM) in 3 proteins

GH1
  ACON3B_01685 (AscB) [XUZ08455.1]
GH3
  ACON3B_08825 (NagZ) [XUZ09783.1]
GH4
  ACON3B_15590 [XUZ07274.1]
GH23
  ACON3B_04540 (MltC) [XUZ08990.1]
  ACON3B_03385 (SltY) [XUZ08771.1]
  ACON3B_12280 [XUZ06664.1]
  ACON3B_07400 (MltF) [XUZ09524.1]
GH23+CBM50+CBM50
  ACON3B_04015 (MltD) [XUZ08893.1]
GH24
  ACON3B_07105 [XUZ09468.1]
  ACON3B_09055 [XUZ09826.1]
  ACON3B_16330 [XUZ07418.1]
GH73
  ACON3B_13085 (FlgJ) [XUZ06813.1]
GH102
  ACON3B_15810 (MltA) [XUZ07318.1]
GH103
  ACON3B_11155 [XUZ06455.1]
GH105
  ACON3B_01965 [XUZ08509.1]
GH154
  ACON3B_02030 [XUZ08521.1]
GHnc
  ACON3B_21890 [XUZ10407.1]
  ACON3B_21210 [XUZ10134.1]
  ACON3B_21665 [XUZ10301.1]
  ACON3B_02445 [XUZ08597.1]
  ACON3B_22025 [XUZ10434.1]
GT2
  ACON3B_19845 [XUZ08064.1]
  ACON3B_19970 [XUZ08088.1]
  ACON3B_03115 [XUZ08720.1]
  ACON3B_19595 [XUZ08015.1]
  ACON3B_19605 [XUZ08017.1]
  ACON3B_12185 (ArnC) [XUZ06649.1]
GT4
  ACON3B_19600 [XUZ08016.1]
  ACON3B_19995 [XUZ08093.1]
GT8
  ACON3B_19980 [XUZ08090.1]
  ACON3B_19985 [XUZ08091.1]
GT9
  ACON3B_19940 (RfaC) [XUZ08083.1]
  ACON3B_13065 (fragment) [XUZ06809.1]
  ACON3B_20000 (RfaQ) [XUZ08094.1]
  ACON3B_19935 (RfaF) [XUZ08082.1]
GT19
  ACON3B_15650 (LpxB) [XUZ07286.1]
GT25
  ACON3B_13070 [XUZ06810.1]
GT26
  ACON3B_19060 (WecG) [XUZ10061.1]
GT28
  ACON3B_06365 (MurG) [XUZ09330.1]
GT30
  ACON3B_19950 (WaaA) [XUZ08085.1]
GT51
  ACON3B_05365 (MrcB) [XUZ09140.1]
  ACON3B_00565 (MrcA) [XUZ08245.1]
  ACON3B_07635 (PbpC) [XUZ09570.1]
  ACON3B_16755 (MtgA) [XUZ07496.1]
  ACON3B_01815 [XUZ08480.1]
GT56
  ACON3B_19070 [XUZ07930.1]
GT83
  ACON3B_12170 (ArnT) [XUZ06646.1]
  ACON3B_02495 (ArnT) [XUZ08606.1]
GT119
  ACON3B_06360 (FtsW) [XUZ09329.1]
  ACON3B_15385 (MrdB) [XUZ07240.1]
GT120
  ACON3B_19065 (WzyE) [XUZ07929.1]
GT121
  ACON3B_19965 [XUZ08087.1]
CE9
  ACON3B_15210 (NagA) [XUZ07217.1]
  ACON3B_01980 (NagA) [XUZ08512.1]
CE11
  ACON3B_06395 (LpxC) [XUZ09336.1]
AA10
  ACON3B_10240 [XUZ06283.1]
CBM50
  ACON3B_05040 (NlpD) [XUZ09079.1]
  ACON3B_11300 (MepM) [XUZ06482.1]